A KEGG organism pathway
Organism: Corynebacterium diphtheriae HC03 (Prokaryotes > Bacteria > Actinomycetota > Corynebacterium)
Genes are placed on KEGG's reference pathway by orthology. The organism may not use every step.

Reaction sequence 1:
1) beta-D-Glucose 6-phosphate => D-Glucono-1,5-lactone 6-phosphate. beta-D-Glucose 6-phosphate + NADP+ <=> D-Glucono-1,5-lactone 6-phosphate + NADPH + H+ (R02736, EC 1.1.1.363, 1.1.1.49). Catalysed by glucose-6-phosphate 1-dehydrogenase: zwf (CDHC03_1207). Alternatively: beta-D-Glucose 6-phosphate + NAD+ <=> D-Glucono-1,5-lactone 6-phosphate + NADH + H+ (R10907, EC 1.1.1.363). Catalysed by glucose-6-phosphate 1-dehydrogenase: zwf.
2) D-Glucono-1,5-lactone 6-phosphate => 6-Phospho-D-gluconate. D-Glucono-1,5-lactone 6-phosphate + H2O <=> 6-Phospho-D-gluconate (R02035, EC 3.1.1.31). Catalysed by 6-phosphogluconolactonase: pgl (CDHC03_1209).
3) 6-Phospho-D-gluconate => D-Ribulose 5-phosphate. 6-Phospho-D-gluconate + NADP+ <=> D-Ribulose 5-phosphate + CO2 + NADPH + H+ (R01528, EC 1.1.1.44). Catalysed by 6-phosphogluconate dehydrogenase: gnd (CDHC03_1116). Alternatively: 6-Phospho-D-gluconate + NAD+ <=> D-Ribulose 5-phosphate + CO2 + NADH + H+ (R10221, EC 1.1.1.343). Catalysed by 6-phosphogluconate dehydrogenase: gnd.
4) D-Ribulose 5-phosphate <=> D-Xylulose 5-phosphate (R01529, EC 5.1.3.1). Catalysed by ribulose-phosphate 3-epimerase: rpe (CDHC03_1223).
5) From the product of step 3: D-Ribulose 5-phosphate <=> D-Ribose 5-phosphate. D-Ribose 5-phosphate <=> D-Ribulose 5-phosphate (R01056, EC 5.3.1.6). Catalysed by ribose 5-phosphate isomerase B: rpi (CDHC03_1707).
6) D-Ribose 5-phosphate + D-Xylulose 5-phosphate <=> Sedoheptulose 7-phosphate + D-Glyceraldehyde 3-phosphate. Sedoheptulose 7-phosphate + D-Glyceraldehyde 3-phosphate <=> D-Ribose 5-phosphate + D-Xylulose 5-phosphate (R01641, EC 2.2.1.1). Catalysed by transketolase: tkt (CDHC03_1205).
7) Sedoheptulose 7-phosphate + D-Glyceraldehyde 3-phosphate <=> D-Erythrose 4-phosphate + D-Fructose 6-phosphate (R08575, EC 2.2.1.2). Catalysed by transaldolase: tal (CDHC03_1206).
8) D-Erythrose 4-phosphate + D-Xylulose 5-phosphate <=> D-Fructose 6-phosphate + D-Glyceraldehyde 3-phosphate. D-Fructose 6-phosphate + D-Glyceraldehyde 3-phosphate <=> D-Erythrose 4-phosphate + D-Xylulose 5-phosphate (R01067, EC 2.2.1.1). Catalysed by transketolase: tkt.
9) D-Fructose 6-phosphate <=> alpha-D-Glucose 6-phosphate. alpha-D-Glucose 6-phosphate <=> D-Fructose 6-phosphate (R13199, EC 5.3.1.9). Catalysed by glucose-6-phosphate isomerase: pgi (CDHC03_0745).
10) alpha-D-Glucose 6-phosphate <=> beta-D-Glucose 6-phosphate (R02739, EC 5.3.1.9). Catalysed by glucose-6-phosphate isomerase: pgi.

Reaction sequence 2 (genes listed for only part of it):
1) D-Ribulose 5-phosphate + Formaldehyde <=> D-arabino-Hex-3-ulose 6-phosphate. Reaction R05338. No gene is listed for this step.
2) D-arabino-Hex-3-ulose 6-phosphate <=> D-Fructose 6-phosphate. Reaction R05339. No gene is listed for this step.
3) D-Fructose 6-phosphate => D-Fructose 1,6-bisphosphate. ATP + D-Fructose 6-phosphate <=> ADP + D-Fructose 1,6-bisphosphate (R00756, EC 2.7.1.11). Catalysed by ATP-dependent phosphofructokinase / diphosphate-dependent phosphofructokinase: pfkA (CDHC03_0993).
4) D-Fructose 1,6-bisphosphate <=> D-Glyceraldehyde 3-phosphate. D-Fructose 1,6-bisphosphate <=> Glycerone phosphate + D-Glyceraldehyde 3-phosphate (R01068, EC 4.1.2.13). Catalysed by fructose-bisphosphate aldolase, class II: fda (CDHC03_1987).

Further reactions:
D-Ribose 5-phosphate <=> 5-Phospho-alpha-D-ribose 1-diphosphate. ATP + D-Ribose 5-phosphate <=> AMP + 5-Phospho-alpha-D-ribose 1-diphosphate (R01049, EC 2.7.6.1). Catalysed by ribose-phosphate pyrophosphokinase: prsA (CDHC03_0808).
D-Fructose 6-phosphate <=> D-Fructose 1,6-bisphosphate. Diphosphate + D-Fructose 6-phosphate <=> Orthophosphate + D-Fructose 1,6-bisphosphate (R00764, EC 2.7.1.90). Catalysed by ATP-dependent phosphofructokinase / diphosphate-dependent phosphofructokinase: pfkA.
D-Fructose 1,6-bisphosphate => D-Fructose 6-phosphate. D-Fructose 1,6-bisphosphate + H2O <=> D-Fructose 6-phosphate + Orthophosphate (R00762, EC 3.1.3.11). Catalysed by fructose-1,6-bisphosphatase II: fbp (CDHC03_0843).
alpha-D-Glucose 6-phosphate <=> beta-D-Fructose 6-phosphate (R02740, EC 5.3.1.9). Catalysed by glucose-6-phosphate isomerase: pgi.
D-Gluconic acid => 6-Phospho-D-gluconate. ATP + D-Gluconic acid <=> ADP + 6-Phospho-D-gluconate (R01737, EC 2.7.1.12). Catalysed by gluconokinase: gntK (CDHC03_0186).
D-Ribose <=> D-Ribose 5-phosphate. ATP + D-Ribose <=> ADP + D-Ribose 5-phosphate (R01051, EC 2.7.1.15). Catalysed by ribokinase: rbsK (CDHC03_0579).
alpha-D-Ribose 1-phosphate <=> D-Ribose 5-phosphate (R01057, EC 5.4.2.2). Catalysed by phosphoglucomutase: pgm (CDHC03_1765).
2-Deoxy-D-ribose 5-phosphate <=> D-Glyceraldehyde 3-phosphate. 2-Deoxy-D-ribose 5-phosphate <=> D-Glyceraldehyde 3-phosphate + Acetaldehyde (R01066, EC 4.1.2.4). Catalysed by deoxyribose-phosphate aldolase: deoC (CDHC03_0206).
Deoxyribose <=> 2-Deoxy-D-ribose 5-phosphate. 2-Deoxy-D-ribose 5-phosphate + ADP <=> Deoxyribose + ATP (R02750, EC 2.7.1.15). Catalysed by ribokinase: rbsK.

Compounds on the reference map, across all species:
Pyruvate; D-Glucose; D-Fructose 6-phosphate; D-Ribose 5-phosphate; D-Glyceraldehyde 3-phosphate; 5-Phospho-alpha-D-ribose 1-diphosphate; D-Ribose; 3-Phospho-D-glycerate; D-Glucono-1,5-lactone; D-Ribulose 5-phosphate; 2-Dehydro-3-deoxy-D-gluconate; beta-D-Glucose; D-Xylulose 5-phosphate; D-Gluconic acid; D-Glycerate; D-Erythrose 4-phosphate; 6-Phospho-D-gluconate; D-Fructose 1,6-bisphosphate; D-Glyceraldehyde; alpha-D-Ribose 1-phosphate; 2-Phospho-D-glycerate; alpha-D-Glucose 6-phosphate; 2-Deoxy-D-ribose 1-phosphate; 2-Deoxy-D-ribose 5-phosphate; D-Ribose 1,5-bisphosphate; beta-D-Glucose 6-phosphate; D-Ribulose 1,5-bisphosphate; 6-Phospho-2-dehydro-D-gluconate; D-Glucono-1,5-lactone 6-phosphate; Deoxyribose; Sedoheptulose; 2-Amino-2-deoxy-D-gluconate; 2-Dehydro-3-deoxy-6-phospho-D-gluconate; Sedoheptulose 7-phosphate; D-arabino-Hex-3-ulose 6-phosphate; 2-Keto-D-gluconic acid; D-Glucosaminate-6-phosphate

Name of this pathway: Pentose phosphate pathway - Corynebacterium diphtheriae HC03
KEGG pathway cdr00030
Class: Metabolism > Carbohydrate metabolism

The pentose phosphate pathway is a process of glucose turnover that produces NADPH as reducing equivalents and pentoses as essential parts of nucleotides. There are two different phases in the pathway. One is irreversible oxidative phase in which glucose-6P is converted to ribulose-5P by oxidative decarboxylation, and NADPH is generated. The other is reversible non-oxidative phase in which phosphorylated sugars are interconverted to generate xylulose-5P, ribulose-5P, and ribose-5P. Phosphoribosyl pyrophosphate (PRPP) formed from ribose-5P is an activated compound used in the biosynthesis of histidine and purine/pyrimidine nucleotides. This pathway map also shows the Entner-Doudoroff pathway where 6-P-gluconate is dehydrated and then cleaved into pyruvate and glyceraldehyde-3P.

Modules complete in this genome:
Pentose phosphate pathway (Pentose phosphate cycle) (M00004)
PRPP biosynthesis, ribose-5P => PRPP (M00005)
Pentose phosphate pathway, oxidative phase, glucose-6P => ribulose-5P (M00006)
Pentose phosphate pathway, non-oxidative phase, fructose-6P => ribose-5P (M00007)

Related pathways:
Glycolysis / Gluconeogenesis; Pentose and glucuronate interconversions; Galactose metabolism; Purine metabolism; Pyrimidine metabolism; Histidine metabolism; Glyoxylate and dicarboxylate metabolism; Vitamin B6 metabolism
